Galactose metabolism in Vagococcus lutrae LBD1

Class: Carbohydrate metabolism. Proteins placed by automatic annotation (unreviewed entries).

Member: galactokinase (EC 2.7.1.6). Genes: galK (T233_00024, V6QDU7)
  alpha-D-galactose + ATP = alpha-D-galactose 1-phosphate + ADP + H(+) [RHEA:13553]
Member: UDP-glucose--hexose-1-phosphate uridylyltransferase (EC 2.7.7.12). Genes: galT (T233_00022, V6Q690)
  alpha-D-galactose 1-phosphate + UDP-alpha-D-glucose = alpha-D-glucose 1-phosphate + UDP-alpha-D-galactose [RHEA:13989]
Member: UDP-glucose 4-epimerase (EC 5.1.3.2). Genes: T233_00023 (V6Q7J3)
  UDP-alpha-D-glucose = UDP-alpha-D-galactose [RHEA:22168]
